FAD biosynthesis in Roseivivax halodurans JCM 10272

Class: Cofactor biosynthesis. Proteins placed by automatic annotation (unreviewed entries).

Sub-pathway: FAD from FMN
Step 1 of 1: FAD synthase (EC 2.7.7.2); riboflavin kinase (EC 2.7.1.26). Genes: OCH239_16380 (X7EJT1)
  FMN + ATP + H(+) = FAD + diphosphate [RHEA:17237]
  riboflavin + ATP = FMN + ADP + H(+) [RHEA:14357]
